Selenocysteinyl-tRNA(Sec) biosynthesis in Haloprofundus marisrubri

Class: Aminoacyl-tRNA biosynthesis. Proteins placed by automatic annotation (unreviewed entries).

Sub-pathway: L-seryl-tRNA(Sec) from L-serine and tRNA(Sec)
Step 1 of 1: serine--tRNA ligase (EC 6.1.1.11). Genes: serS (AUR64_13615, A0A0W1R6C3)
  tRNA(Sec) + L-serine + ATP = L-seryl-tRNA(Sec) + AMP + diphosphate + H(+) [RHEA:42580]
  tRNA(Ser) + L-serine + ATP = L-seryl-tRNA(Ser) + AMP + diphosphate + H(+) [RHEA:12292]
